A KEGG organism pathway
Organism: Martelella endophytica (Prokaryotes > Bacteria > Alphaproteobacteria > Martelella)
Projected from a reference pathway through KEGG orthologs, so not all of it need apply to this organism.

[Reaction sequence 1]
1. Acetyl-CoA <=> Acetyl phosphate. Acetyl-CoA + Orthophosphate <=> CoA + Acetyl phosphate (R00230, EC 2.3.1.8). Catalysed by phosphate acetyltransferase: TM49_05730.
2. Acetyl phosphate <=> Acetate. ATP + Acetate <=> ADP + Acetyl phosphate (R00315, EC 2.7.2.1). Catalysed by acetate kinase: TM49_18005.

[Further reactions]
L-Cysteate => Taurine. L-Cysteate <=> Taurine + CO2 (R01682, EC 4.1.1.15). Catalysed by glutamate decarboxylase: TM49_03605.
L-Glutamate => 2-Oxoglutarate. L-Glutamate + NAD+ + H2O <=> 2-Oxoglutarate + Ammonia + NADH + H+ (R00243, EC 1.4.1.2). Catalysed by glutamate dehydrogenase: TM49_20985.
Taurine => 5-L-Glutamyl-taurine. (5-L-Glutamyl)-peptide + Taurine <=> Peptide + 5-L-Glutamyl-taurine (R01687, EC 2.3.2.2). Catalysed by gamma-glutamyltranspeptidase / glutathione hydrolase: TM49_07005, TM49_10015.
3-Sulfino-L-alanine => Hypotaurine. 3-Sulfino-L-alanine <=> Hypotaurine + CO2 (R02466, EC 4.1.1.15). Catalysed by glutamate decarboxylase: TM49_03605.

This pathway is Taurine and hypotaurine metabolism - Martelella endophytica.
KEGG pathway mey00430
Class: Metabolism > Metabolism of other amino acids

[Modules complete in this genome]
Phosphate acetyltransferase-acetate kinase pathway, acetyl-CoA => acetate (M00579)
